Organism: Shinella kummerowiae. Proteins placed by automatic annotation (unreviewed entries).

Sub-pathway: XMP from xanthine
Step 1 of 1: xanthine phosphoribosyltransferase (EC 2.4.2.22); hypoxanthine phosphoribosyltransferase (EC 2.4.2.8). Genes: gpt (GR138_00160, A0A6N8S3B1)
  XMP + diphosphate = xanthine + 5-phospho-alpha-D-ribose 1-diphosphate [RHEA:10800]
  IMP + diphosphate = hypoxanthine + 5-phospho-alpha-D-ribose 1-diphosphate [RHEA:17973]
  GMP + diphosphate = guanine + 5-phospho-alpha-D-ribose 1-diphosphate [RHEA:25424]

Pathway: XMP biosynthesis via salvage pathway (purine metabolism) in Shinella kummerowiae.
